Nitrate reduction (assimilation) in Homoserinimonas aerilata

Class: Nitrogen metabolism. Proteins placed by automatic annotation (unreviewed entries).

Member: assimilatory sulfite reductase (ferredoxin) (EC 1.8.7.1). Genes: FB562_0670 (A0A542YHN0)
  hydrogen sulfide + 6 oxidized [2Fe-2S]-[ferredoxin] + 3 H2O = sulfite + 6 reduced [2Fe-2S]-[ferredoxin] + 7 H(+) [RHEA:23132]
